GMP biosynthesis in Chryseobacterium hagamense

Class: Purine metabolism. Proteins placed by automatic annotation (unreviewed entries).

Sub-pathway: GMP from XMP (L-Gln route)
Step 1 of 1: GMP synthase (glutamine-hydrolyzing) (EC 6.3.5.2). Genes: guaA (CHA01nite_24460, A0A511YNG7)
  XMP + L-glutamine + ATP + H2O = GMP + L-glutamate + AMP + diphosphate + 2 H(+) [RHEA:11680]
